Organism: Avicennia marina
Source: MapMan bin assignment (PLAZA 5.0)

Genes assigned to this bin (14):
MSTRG.22446, MSTRG.1194, MSTRG.7870, MSTRG.624, MSTRG.20031, MSTRG.23937, MSTRG.25439, MSTRG.25438, MSTRG.12408, MSTRG.24245, MSTRG.25050, MSTRG.3239, MSTRG.24361, MSTRG.21357

MapMan bin: Phytohormone action > signalling peptides > CRP (cysteine-rich-peptide) category > GASA/GAST-peptide activity > GASA-precursor polypeptide
Identifier: 11.10.2.1.1
Parent bin: Phytohormone action > signalling peptides > CRP (cysteine-rich-peptide) category > GASA/GAST-peptide activity
